GMP biosynthesis in Evansella caseinilytica

Class: Purine metabolism. Proteins placed by automatic annotation (unreviewed entries).

Sub-pathway: GMP from XMP (L-Gln route)
Step 1 of 1: GMP synthase (glutamine-hydrolyzing) (EC 6.3.5.2). Genes: guaA (SAMN05421736_115111, A0A1H3TNA6)
  XMP + L-glutamine + ATP + H2O = GMP + L-glutamate + AMP + diphosphate + 2 H(+) [RHEA:11680]
